# Phytohormone action > jasmonic acid > biosynthesis > OPC-8:CoA oxidase (ACX1)

Organism: Phyllostachys edulis
Source: MapMan bin assignment (PLAZA 5.0)

Genes assigned to this bin (3):
- PH02Gene20843
- PH02Gene46642
- PH02Gene20086

Identifier: 11.7.1.8
Parent bin: Phytohormone action > jasmonic acid > biosynthesis
